L-leucine biosynthesis

Organism: Lactococcus lactis 1064-C11
Source: Lactococcus_lactis_1064_C11_PGDB PathoLogic 1.0 (computationally predicted pathway/genome database)

Steps:
1. acetyl-CoA + 3-methyl-2-oxobutanoate + H2O => (2S)-2-isopropylmalate + coenzyme A + H+ (EC 2.3.3.13; 2-ISOPROPYLMALATESYN-RXN)
   enzyme: 2-isopropylmalate synthase, encoded by leuA (PPHIGDPK_01507)
2. (2S)-2-isopropylmalate <=> 2-isopropylmaleate + H2O (EC 4.2.1.33; 3-ISOPROPYLMALISOM-RXN)
   part of the overall reaction (2R,3S)-3-isopropylmalate <=> (2S)-2-isopropylmalate
   enzyme: 3-isopropylmalate dehydratase large subunit, encoded by leuC (PPHIGDPK_01509)
   enzyme: 3-isopropylmalate dehydratase small subunit, encoded by leuD (PPHIGDPK_01510)
3. 2-isopropylmaleate + H2O <=> (2R,3S)-3-isopropylmalate (EC 4.2.1.33; RXN-8991)
   part of the overall reaction (2R,3S)-3-isopropylmalate <=> (2S)-2-isopropylmalate
   enzyme: 3-isopropylmalate dehydratase large subunit, encoded by leuC (PPHIGDPK_01509)
   enzyme: 3-isopropylmalate dehydratase small subunit, encoded by leuD (PPHIGDPK_01510)
4. (2R,3S)-3-isopropylmalate + NAD+ => (2S)-2-isopropyl-3-oxosuccinate + NADH + H+ (EC 1.1.1.85; 3-ISOPROPYLMALDEHYDROG-RXN)
   part of the overall reaction (2R,3S)-3-isopropylmalate + NAD+ => 4-methyl-2-oxopentanoate + CO2 + NADH
   enzyme: 3-isopropylmalate dehydrogenase, encoded by leuB (PPHIGDPK_01508)
5. H+ + (2S)-2-isopropyl-3-oxosuccinate => 4-methyl-2-oxopentanoate + CO2 (RXN-7800; spontaneous)
   part of the overall reaction (2R,3S)-3-isopropylmalate + NAD+ => 4-methyl-2-oxopentanoate + CO2 + NADH
   enzyme: 3-isopropylmalate dehydrogenase, encoded by leuB (PPHIGDPK_01508)
6. L-glutamate + 4-methyl-2-oxopentanoate <=> L-leucine + 2-oxoglutarate (EC 2.6.1.6, 2.6.1.42; BRANCHED-CHAINAMINOTRANSFERLEU-RXN)
   enzyme: Branched-chain-amino-acid aminotransferase, encoded by ilvE (PPHIGDPK_01380)

Genes (5): leuA, leuC, leuD, leuB, ilvE

Identifier: LEUSYN-PWY
Pathway class: L-leucine Biosynthesis
Part of: superpathway of branched chain amino acid biosynthesis
Linked pathways: 3-methyl-2-oxobutanoate -> L-valine biosynthesis
Evidence: computational
